Murein Biosynthesis in Treponema pedis str T A4
Subsystem of EMBL GEMs Treponema pedis str T A4, a genome-scale metabolic model of Treponema pedis str T A4. It holds 12 reactions and 8 genes.
The model file names no subsystems; reactions are grouped by the subsystem or pathway that their identifiers have in BiGG, VMH, KEGG or MetaCyc, so a group may be only a fragment of its pathway.

1. N-Acetylneuraminate pyruvate-lyase, EC 2.5.1.56
   N-Acetyl-D-mannosamine + H2O + Phosphoenolpyruvate -> N-Acetylneuraminate + Phosphate  (cytosol)
   Genes: WP_024465499.1 or WP_024465661.1

2. Murein D,D-carboxypeptidase (murein5p3p) (periplasm), EC 3.4.16.4
   H2O + Two linked disacharide pentapeptide and tripeptide murein units (uncrosslinked, middle of chain) -> D-Alanine + Two linked disacharide tetrapeptide and tripeptide murein units (uncrosslinked, middle of chain)  (periplasm)
   Genes: WP_020963809.1

3. Murein polymerizing transglycosylase
   2 Undecaprenyl-diphospho-N-acetylmuramoyl-(N-acetylglucosamine)-L-ala-D-glu-meso-2,6-diaminopimeloyl-D-ala-D-ala [cytosol] -> 2 H+ [cytosol] + 2 Undecaprenyl diphosphate [cytosol] + Two linked disacharide pentapeptide murein units (uncrosslinked, middle of chain) [periplasm]
   Genes: WP_020966347.1 or WP_024465470.1 or WP_041610174.1 or (WP_020963824.1 and WP_020966347.1)

4. Murein crosslinking transpeptidase 1A:(A2pm->D-ala) (periplasm)
   Two linked disacharide pentapeptide murein units (uncrosslinked, middle of chain) -> D-Alanine + Two disacharide linked murein units, pentapeptide crosslinked tetrapeptide (A2pm->D-ala) (middle of chain)  (periplasm)
   Genes: WP_020965560.1

5. Murein D,D-carboxypeptidase (murein5px4p) (periplasm), EC 3.4.16.4
   H2O + Two disacharide linked murein units, pentapeptide crosslinked tetrapeptide (A2pm->D-ala) (middle of chain) -> D-Alanine + Two disacharide linked murein units, tetrapeptide corsslinked tetrapeptide (A2pm->D-ala) (middle of chain)  (periplasm)
   Genes: WP_020963809.1

6. Murein crosslinking transpeptidase 1B:(A2pm->A2pm) (periplasm)
   Two linked disacharide pentapeptide murein units (uncrosslinked, middle of chain) -> D-Alanyl-D-alanine + Two disacharide linked murein units, pentapeptide corsslinked tripeptide (A2pm->A2pm) (middle of chain)  (periplasm)
   Genes: WP_020965560.1

7. Murein L,D-carboxypeptidase (murein5px3p) (periplasm), EC 3.4.17.13
   H2O + Two disacharide linked murein units, pentapeptide corsslinked tripeptide (A2pm->A2pm) (middle of chain) -> D-Alanyl-D-alanine + Two disacharide linked murein units, tripeptide crosslinked tripeptide (A2pm->A2pm) (middle of chain)  (periplasm)

8. Murein D,D-carboxypeptidase (murein5p5p) (periplasm), EC 3.4.16.4
   H2O + Two linked disacharide pentapeptide murein units (uncrosslinked, middle of chain) -> D-Alanine + Two linked disacharide pentapeptide and tetrapeptide murein units (uncrosslinked, middle of chain)  (periplasm)
   Genes: WP_020963809.1

9. Murein D,D-carboxypeptidase (murein5p4p) (periplasm), EC 3.4.16.4
   H2O + Two linked disacharide pentapeptide and tetrapeptide murein units (uncrosslinked, middle of chain) -> D-Alanine + Two linked disacharide tetrapeptide murein units (uncrosslinked, middle of chain)  (periplasm)
   Genes: WP_020963809.1

10. Murein polymerizing transglycosylase 2 (three linked units)
   Undecaprenyl-diphospho-N-acetylmuramoyl-(N-acetylglucosamine)-L-ala-D-glu-meso-2,6-diaminopimeloyl-D-ala-D-ala [cytosol] + Two linked disacharide pentapeptide murein units (uncrosslinked, middle of chain) [periplasm] -> H+ [cytosol] + Undecaprenyl diphosphate [cytosol] + Three linked disacharide pentapeptide murein units (uncrosslinked, middle of chain) [periplasm]
   Genes: WP_020966347.1 or (WP_020963824.1 and WP_020966347.1)

11. Murein crosslinking transpeptidase 1A:(A2pm->D-ala) (periplasm)
   Three linked disacharide pentapeptide murein units (uncrosslinked, middle of chain) -> 2 D-Alanine + Three disacharide linked murein units (pentapeptide crosslinked tetrapeptide (A2pm->D-ala) tetrapeptide corsslinked tetrapeptide (A2pm->D-ala)) (middle of chain)  (periplasm)
   Genes: WP_020965560.1

12. Murein D,D-carboxypeptidase (murein5px4px4p) (periplasm), EC 3.4.16.4
   H2O + Three disacharide linked murein units (pentapeptide crosslinked tetrapeptide (A2pm->D-ala) tetrapeptide corsslinked tetrapeptide (A2pm->D-ala)) (middle of chain) -> D-Alanine + Three disacharide linked murein units (tetrapeptide crosslinked tetrapeptide (A2pm->D-ala) & tetrapeptide corsslinked tetrapeptide (A2pm->D-ala)) (middle of chain)  (periplasm)
   Genes: WP_020963809.1

Genes: WP_024465499.1, WP_024465661.1, WP_020965560.1, WP_020963809.1, WP_020966347.1, WP_024465470.1, WP_041610174.1, WP_020963824.1